Oxidative phosphorylation in Crotophaga sulcirostris

Class: Energy metabolism. Proteins placed by automatic annotation (unreviewed entries).

Member: cytochrome-c oxidase (EC 7.1.1.9). Genes: COI (B2CFP1)
  4 Fe(II)-[cytochrome c] + O2 + 8 H(+)(in) = 4 Fe(III)-[cytochrome c] + 2 H2O + 4 H(+)(out) [RHEA:11436]
Other members. Genes: Cox4i1 (CROSUL_R00014, A0A7K5HDK3), Cox6a1 (CROSUL_R10478, A0A7K5HF24), Cox7b (CROSUL_R00998, A0A7K5I3C6), Cox5a (CROSUL_R04109, A0A7K5I740), Cox7c (CROSUL_R04389, A0A7K5I837)
